Lipoprotein biosynthesis (signal peptide cleavage) in Plantimonas leprariae

Class: Protein modification. Proteins placed by automatic annotation (unreviewed entries).

Other members. Genes: lspA (F6X38_01945, A0A7V7PT70)
